MapMan bin: Solute transport > channels > VIC superfamily > cyclic nucleotide-gated cation channel (CNGC)
Species: Triticum turgidum
Database: MapMan bin assignment (PLAZA 5.0)
Identifier: 24.3.2.4
Parent bin: Solute transport > channels > VIC superfamily

Genes assigned to this bin (33):
TRITD4Bv1G033990, TRITD6Bv1G203970, TRITD6Av1G131840, TRITD6Bv1G135400, TRITD5Av1G198820, TRITD5Av1G205700, TRITD7Bv1G021690, TRITD6Av1G196000, TRITD5Av1G194260, TRITD6Bv1G189380, TRITD6Av1G207320, TRITD2Av1G277620, TRITD3Av1G201500, TRITD5Bv1G192280, TRITD7Bv1G132970, TRITD2Bv1G241470, TRITD1Bv1G179130, TRITD1Av1G190380, TRITD6Av1G141510, TRITD5Bv1G187030, TRITD5Bv1G134790, TRITD6Av1G207300, TRITD5Bv1G201760, TRITD7Bv1G028630, TRITD5Av1G145680,
TRITD6Av1G106260, TRITD4Av1G170970, TRITD7Av1G048000, TRITD6Bv1G126350, TRITD6Bv1G203860, TRITD1Av1G032420, TRITD1Bv1G041400, TRITD7Av1G188020
